A KEGG organism pathway
Organism: Thioclava litoralis (Prokaryotes > Bacteria > Alphaproteobacteria > Thioclava)
Genes are placed on KEGG's reference pathway by orthology. The organism may not use every step.
Only part of this genome's gene assignments is listed here.

## Reaction sequence 1 (genes listed for only part of it)
Step 1: Acetyl-CoA + Oxaloacetate <=> Citrate. Citrate + CoA <=> Acetyl-CoA + H2O + Oxaloacetate (R00351, EC 2.3.3.5). Catalysed by 2-methylcitrate synthase: prpC (RPE78_16195).
Step 2: Citrate <=> cis-Aconitate. Citrate <=> cis-Aconitate + H2O (R01325, EC 4.2.1.3). Catalysed by aconitate hydratase 2 / 2-methylisocitrate dehydratase: RPE78_05520; aconitate hydratase A / 2-methylisocitrate dehydratase: acnA (RPE78_00495).
Step 3: cis-Aconitate <=> Isocitrate. Isocitrate <=> cis-Aconitate + H2O (R01900, EC 4.2.1.3). Catalysed by aconitate hydratase 2 / 2-methylisocitrate dehydratase: RPE78_05520; aconitate hydratase A / 2-methylisocitrate dehydratase: acnA.
Step 4: Isocitrate => Glyoxylate. Reaction R00479.
Step 5: Acetyl-CoA + Glyoxylate <=> (S)-Malate. (S)-Malate + CoA <=> Acetyl-CoA + H2O + Glyoxylate (R00472, EC 2.3.3.9). Catalysed by malate synthase: aceB (RPE78_16230).
Step 6: (S)-Malate <=> Oxaloacetate. (S)-Malate + NAD+ <=> Oxaloacetate + NADH + H+ (R00342, EC 1.1.1.37). Catalysed by malate dehydrogenase: mdh (RPE78_08245).

## Reaction sequence 2 (genes listed for only part of it)
Step 1: Propanoyl-CoA => (S)-Methylmalonyl-CoA. Reaction R01859.
Step 2: (S)-Methylmalonyl-CoA => (R)-Methylmalonyl-CoA. (R)-Methylmalonyl-CoA <=> (S)-Methylmalonyl-CoA (R02765, EC 5.1.99.1). Catalysed by methylmalonyl-CoA/ethylmalonyl-CoA epimerase: mce (RPE78_08750).
Step 3: (R)-Methylmalonyl-CoA <=> Succinyl-CoA (R00833, EC 5.4.99.2). Catalysed by methylmalonyl-CoA mutase: scpA (RPE78_10010).

## Further reactions
* Acetyl-CoA => Acetoacetyl-CoA. 2 Acetyl-CoA <=> CoA + Acetoacetyl-CoA (R00238, EC 2.3.1.9). Catalysed by acetyl-CoA C-acetyltransferase: RPE78_05465, RPE78_14595.
* Crotonoyl-CoA => (2S)-Ethylmalonyl-CoA. (2S)-Ethylmalonyl-CoA + NADP+ <=> Crotonoyl-CoA + CO2 + NADPH + H+ (R09291, EC 1.3.1.85). Catalysed by crotonyl-CoA carboxylase/reductase: ccrA (RPE78_02945).
* (2S)-Ethylmalonyl-CoA <=> (2R)-Ethylmalonyl-CoA (R09979, EC 5.1.99.1). Catalysed by methylmalonyl-CoA/ethylmalonyl-CoA epimerase: mce.
* 2-Methylfumaryl-CoA => L-erythro-3-Methylmalyl-CoA. L-erythro-3-Methylmalyl-CoA <=> 2-Methylfumaryl-CoA + H2O (R05076, EC 4.2.1.148). Catalysed by 2-methylfumaryl-CoA hydratase: RPE78_08270.
* Hydrogen peroxide => Oxygen. 2 Hydrogen peroxide <=> Oxygen + 2 H2O (R00009, EC 1.11.1.6). Catalysed by catalase: RPE78_12745.
* Glycine => L-Serine. 5,10-Methylenetetrahydrofolate + Glycine + H2O <=> Tetrahydrofolate + L-Serine (R00945, EC 2.1.2.1). Catalysed by glycine hydroxymethyltransferase: glyA (RPE78_03760).
* Hydroxypyruvate => D-Glycerate. D-Glycerate + NAD+ <=> Hydroxypyruvate + NADH + H+ (R01388, EC 1.1.1.81). Catalysed by glyoxylate/hydroxypyruvate reductase: RPE78_17695.
* Hydroxypyruvate => D-Glycerate. D-Glycerate + NADP+ <=> Hydroxypyruvate + NADPH + H+ (R01392, EC 1.1.1.79, 1.1.1.81). Catalysed by glyoxylate/hydroxypyruvate reductase: RPE78_17695.
* Glycine => Ammonia. Glycine + Tetrahydrofolate + NAD+ <=> 5,10-Methylenetetrahydrofolate + Ammonia + CO2 + NADH + H+ (R01221, EC 1.4.1.27). Catalysed by glycine cleavage system P protein (glycine dehydrogenase): gcvP (RPE78_08820); dihydrolipoyl dehydrogenase: lpdA (RPE78_00605), lpdA (RPE78_08195); glycine cleavage system T protein (aminomethyltransferase): gcvT (RPE78_08810); glycine cleavage system H protein: gcvH (RPE78_08815).
* Glycolate <=> Glyoxylate. Glycolate + NADP+ <=> Glyoxylate + NADPH + H+ (R00465, EC 1.1.1.79). Catalysed by glyoxylate/hydroxypyruvate reductase: RPE78_17695.
* Acetate => Acetyl-CoA. ATP + Acetate + CoA <=> AMP + Diphosphate + Acetyl-CoA (R00235, EC 6.2.1.1). Catalysed by acetyl-CoA synthetase: acs (RPE78_01370).
* 4-Hydroxy-2-oxoglutarate <=> Pyruvate + Glyoxylate (R00470, EC 4.1.3.42). Catalysed by 2-dehydro-3-deoxyphosphogluconate aldolase / (4S)-4-hydroxy-2-oxoglutarate aldolase: eda (RPE78_11325).
* N-Formylderivatives => Formate. 10-Formyltetrahydrofolate + H2O <=> Formate + Tetrahydrofolate (R00944, EC 3.5.1.10). Catalysed by formyltetrahydrofolate deformylase: purU (RPE78_01835), purU (RPE78_14035).

The pathway described above: Glyoxylate and dicarboxylate metabolism - Thioclava litoralis
KEGG pathway tlb00630
Class: Metabolism > Carbohydrate metabolism

## Modules complete in this genome
* Glyoxylate cycle (M00012)
* Ethylmalonyl pathway (M00373)
* Glycine cleavage system (M00621)
